Organism: Mus musculus (translated from human by orthology)
Evidence: text mining, prediction, high-throughput screens or automatic expansion of pathway diagrams; not curated as such by hand

Text-mined or predicted regulation:
- Transcription factors without a cited paper, each regulates transcription of [this gene product]: Gata2, Gata3, Stat1, Tfap2c [PAZAR, DoRothEA confidence D]

Target: Tceal3
Identifier: Q8R0A5
Protein name: Transcription elongation factor A protein-like 3